EMBL GEMs Bacillus wakoensis JCM 9140: Membrane Lipid Metabolism
Organism: Bacillus wakoensis JCM 9140
44 reactions and 17 genes.
The model file names no subsystems; reactions are grouped by the subsystem or pathway that their identifiers have in BiGG, VMH, KEGG or MetaCyc, so a group may be only a fragment of its pathway.

1. Acyl-CoA dehydrogenase (butanoyl-CoA) (ACOAD1f), EC 1.3.99.3
   Butanoyl-CoA + FAD ⇌ Crotonoyl-CoA + FADH2  (cytosol)
   Genes: WP_034747981.1 or WP_034749620.1

2. 3-hydroxyacyl-CoA dehydratase (3-hydroxybutanoyl-CoA) (ECOAH1), EC 4.2.1.55
   (S)-3-Hydroxybutanoyl-CoA ⇌ Crotonoyl-CoA + H2O  (cytosol)
   Genes: WP_034743640.1 or WP_034747991.1

3. Acyl-CoA dehydrogenase (hexanoyl-CoA) (ACOAD2f), EC 1.3.99.3
   FAD + Hexanoyl-CoA (n-C6:0CoA) ⇌ FADH2 + Trans-Hex-2-enoyl-CoA  (cytosol)
   Genes: WP_034747981.1 or WP_034749620.1

4. 3-hydroxyacyl-CoA dehydratase (3-hydroxyhexanoyl-CoA) (ECOAH2), EC 4.2.1.74
   (S)-3-Hydroxyhexanoyl-CoA ⇌ H2O + Trans-Hex-2-enoyl-CoA  (cytosol)
   Genes: WP_034743640.1 or WP_034744887.1 or WP_034745397.1 or WP_034747991.1

5. Acyl-CoA dehydrogenase (octanoyl-CoA) (ACOAD3f), EC 1.3.99.3
   FAD + Octanoyl-CoA (n-C8:0CoA) ⇌ FADH2 + Trans-Oct-2-enoyl-CoA  (cytosol)
   Genes: WP_034747981.1 or WP_034749620.1

6. 3-hydroxyacyl-CoA dehydratase (3-hydroxyoctanoyl-CoA) (ECOAH3), EC 4.2.1.74
   (S)-3-Hydroxyoctanoyl-CoA ⇌ H2O + Trans-Oct-2-enoyl-CoA  (cytosol)
   Genes: WP_034743640.1 or WP_034744887.1 or WP_034745397.1 or WP_034747991.1

7. Acyl-CoA dehydrogenase (dodecanoyl-CoA) (ACOAD5f), EC 1.3.99.3
   Dodecanoyl-CoA (n-C12:0CoA) + FAD → Trans-Dodec-2-enoyl-CoA + FADH2  (cytosol)
   Genes: WP_034747981.1 or WP_034749620.1

8. 3-hydroxyacyl-CoA dehydratase (3-hydroxydodecanoyl-CoA) (ECOAH5), EC 4.2.1.74
   (S)-3-Hydroxydodecanoyl-CoA ⇌ Trans-Dodec-2-enoyl-CoA + H2O  (cytosol)
   Genes: WP_034743640.1 or WP_034747991.1

9. Acyl-CoA dehydrogenase (tetradecanoyl-CoA) (ACOAD6f), EC 1.3.99.3
   FAD + Tetradecanoyl-CoA (n-C14:0CoA) ⇌ FADH2 + Trans-Tetradec-2-enoyl-CoA  (cytosol)
   Genes: WP_034747981.1 or WP_034749620.1

10. 3-cis-2-trans-enoyl-CoA isomerase (CTECOAI6), EC 5.3.3.8
   Tetradecenoyl-CoA (n-C14:1CoA) ⇌ Trans-Tetradec-2-enoyl-CoA  (cytosol)
   Genes: WP_034747991.1 or WP_034751459.1

11. 3-hydroxyacyl-CoA dehydratase (3-hydroxytetradecanoyl-CoA) (ECOAH6), EC 4.2.1.74
   (S)-3-Hydroxytetradecanoyl-CoA ⇌ H2O + Trans-Tetradec-2-enoyl-CoA  (cytosol)
   Genes: WP_034743640.1 or WP_034744887.1 or WP_034745397.1 or WP_034747991.1

12. Acyl-CoA dehydrogenase (octadecanoyl-CoA) (ACOAD8f)
   FAD + Stearoyl-CoA (n-C18:0CoA) ⇌ FADH2 + Trans-Octadec-2-enoyl-CoA  (cytosol)
   Genes: WP_034747981.1 or WP_034749620.1

13. 3-cis-2-trans-enoyl-CoA isomerase (CTECOAI8), EC 5.3.3.8
   Octadecenoyl-CoA (n-C18:1CoA) ⇌ Trans-Octadec-2-enoyl-CoA  (cytosol)
   Genes: WP_034747991.1 or WP_034751459.1

14. 3-hydroxyacyl-CoA dehydratase (3-hydroxyoctadecanoyl-CoA) (ECOAH8), EC 4.2.1.134
   (S)-3-Hydroxyoctadecanoyl-CoA ⇌ H2O + Trans-Octadec-2-enoyl-CoA  (cytosol)
   Genes: WP_034743640.1 or WP_034747991.1

15. 3-cis-2-trans-enoyl-CoA isomerase (CTECOAI7), EC 5.3.3.8
   Hexadecenoyl-CoA (n-C16:1CoA) ⇌ Trans-Hexadec-2-enoyl-CoA  (cytosol)
   Genes: WP_034747991.1 or WP_034751459.1

16. Acyl-CoA dehydrogenase (hexadecanoyl-CoA) (ACOAD7f), EC 1.3.99.3
   FAD + Palmitoyl-CoA (n-C16:0CoA) ⇌ FADH2 + Trans-Hexadec-2-enoyl-CoA  (cytosol)
   Genes: WP_034747981.1 or WP_034749620.1

17. 3-hydroxyacyl-CoA dehydratase (3-hydroxyhexadecanoyl-CoA) (ECOAH7), EC 4.2.1.74
   (S)-3-Hydroxyhexadecanoyl-CoA ⇌ H2O + Trans-Hexadec-2-enoyl-CoA  (cytosol)
   Genes: WP_034743640.1 or WP_034744887.1 or WP_034745397.1 or WP_034747991.1

18. Acetyl-CoA C-acetyltransferase (ACACT1r), EC 2.3.1.9
   2 Acetyl-CoA ⇌ Acetoacetyl-CoA + CoA  (cytosol)
   Genes: WP_034743725.1 or WP_034748010.1

19. 3-hydroxyacyl-CoA dehydrogenase (acetoacetyl-CoA) (HACD1), EC 1.1.1.35
   Acetoacetyl-CoA + H+ + NADH ⇌ (S)-3-Hydroxybutanoyl-CoA + NAD+  (cytosol)
   Genes: WP_034743640.1 or WP_034747983.1

20. 3-hydroxyacyl-CoA dehydrogenase (acetoacetyl-CoA) (HACD1i), EC 1.1.1.35
   (S)-3-Hydroxybutanoyl-CoA + NAD+ → Acetoacetyl-CoA + H+ + NADH  (cytosol)
   Genes: WP_034743640.1 or WP_034751459.1

21. Acetyl-CoA C-acyltransferase (butanoyl-CoA) (r) (ACACT2r), EC 2.3.1.9
   Acetyl-CoA + Butanoyl-CoA ⇌ 3-Oxohexanoyl-CoA + CoA  (cytosol)
   Genes: WP_034743725.1 or WP_034748010.1 or WP_034750981.1

22. 3-hydroxyacyl-CoA dehydrogenase (3-oxohexanoyl-CoA) (HACD2), EC 1.1.1.35
   3-Oxohexanoyl-CoA + H+ + NADH ⇌ (S)-3-Hydroxyhexanoyl-CoA + NAD+  (cytosol)
   Genes: WP_034743640.1 or WP_034747983.1 or WP_034750983.1

23. 3-hydroxyacyl-CoA dehydrogenase (3-oxohexanoyl-CoA) (HACD2i), EC 1.1.1.35
   (S)-3-Hydroxyhexanoyl-CoA + NAD+ → 3-Oxohexanoyl-CoA + H+ + NADH  (cytosol)
   Genes: WP_034743640.1 or WP_034751459.1

24. Acetyl-CoA C-acyltransferase (hexanoyl-CoA) (r) (ACACT3r), EC 2.3.1.9
   Acetyl-CoA + Hexanoyl-CoA (n-C6:0CoA) ⇌ 3-Oxooctanoyl-CoA + CoA  (cytosol)
   Genes: WP_034748010.1 or WP_034750981.1

25. 3-hydroxyacyl-CoA dehydrogenase (3-oxooctanoyl-CoA) (HACD3), EC 1.1.1.35
   3-Oxooctanoyl-CoA + H+ + NADH ⇌ (S)-3-Hydroxyoctanoyl-CoA + NAD+  (cytosol)
   Genes: WP_034743640.1 or WP_034747983.1 or WP_034750983.1

26. 3-hydroxyacyl-CoA dehydrogenase (3-oxooctanoyl-CoA) (HACD3i), EC 1.1.1.35
   (S)-3-Hydroxyoctanoyl-CoA + NAD+ → 3-Oxooctanoyl-CoA + H+ + NADH  (cytosol)
   Genes: WP_034743640.1 or WP_034751459.1

27. Acetyl-CoA C-acyltransferase (octanoyl-CoA) (r) (ACACT4r), EC 2.3.1.9
   Acetyl-CoA + Octanoyl-CoA (n-C8:0CoA) ⇌ 3-Oxodecanoyl-CoA + CoA  (cytosol)
   Genes: WP_034748010.1 or WP_034750981.1

28. 3-hydroxyacyl-CoA dehydrogenase (3-oxodecanoyl-CoA) (HACD4), EC 1.1.1.35
   3-Oxodecanoyl-CoA + H+ + NADH ⇌ (S)-3-Hydroxydecanoyl-CoA + NAD+  (cytosol)
   Genes: WP_034743640.1 or WP_034747983.1 or WP_034750983.1

29. 3-hydroxyacyl-CoA dehydratase (3-hydroxydecanoyl-CoA) (ECOAH4), EC 4.2.1.74
   (S)-3-Hydroxydecanoyl-CoA ⇌ Trans-Dec-2-enoyl-CoA + H2O  (cytosol)
   Genes: WP_034743640.1 or WP_034744887.1 or WP_034745397.1 or WP_034747991.1

30. Acyl-CoA dehydrogenase (decanoyl-CoA) (ACOAD4f), EC 1.3.99.3
   Decanoyl-CoA (n-C10:0CoA) + FAD ⇌ Trans-Dec-2-enoyl-CoA + FADH2  (cytosol)
   Genes: WP_034747981.1 or WP_034749620.1

31. 3-hydroxyacyl-CoA dehydrogenase (3-oxodecanoyl-CoA) (HACD4i), EC 1.1.1.35
   (S)-3-Hydroxydecanoyl-CoA + NAD+ → 3-Oxodecanoyl-CoA + H+ + NADH  (cytosol)
   Genes: WP_034743640.1 or WP_034751459.1

32. Acetyl-CoA C-acyltransferase (decanoyl-CoA) (r) (ACACT5r), EC 2.3.1.9
   3-Oxododecanoyl-CoA + CoA → Acetyl-CoA + Decanoyl-CoA (n-C10:0CoA)  (cytosol)
   Genes: WP_034748010.1

33. Acetyl-CoA C-acyltransferase (dodecanoyl-CoA) (r) (ACACT6r), EC 2.3.1.9
   Acetyl-CoA + Dodecanoyl-CoA (n-C12:0CoA) ⇌ 3-Oxotetradecanoyl-CoA + CoA  (cytosol)
   Genes: WP_034748010.1

34. 3-hydroxyacyl-CoA dehydrogenase (3-oxotetradecanoyl-CoA) (HACD6), EC 1.1.1.35
   3-Oxotetradecanoyl-CoA + H+ + NADH ⇌ (S)-3-Hydroxytetradecanoyl-CoA + NAD+  (cytosol)
   Genes: WP_034743640.1 or WP_034747983.1 or WP_034750983.1

35. 3-hydroxyacyl-CoA dehydrogenase (3-oxotetradecanoyl-CoA) (HACD6i), EC 1.1.1.35
   (S)-3-Hydroxytetradecanoyl-CoA + NAD+ → 3-Oxotetradecanoyl-CoA + H+ + NADH  (cytosol)
   Genes: WP_034743640.1 or WP_034751459.1

36. Acetyl-CoA C-acyltransferase (tetradecanoyl-CoA) (r) (ACACT7r), EC 2.3.1.9
   Acetyl-CoA + Tetradecanoyl-CoA (n-C14:0CoA) ⇌ 3-Oxohexadecanoyl-CoA + CoA  (cytosol)
   Genes: WP_034748010.1 or WP_034750981.1

37. 3-hydroxyacyl-CoA dehydrogenase (3-oxohexadecanoyl-CoA) (HACD7), EC 1.1.1.35
   3-Oxohexadecanoyl-CoA + H+ + NADH ⇌ (S)-3-Hydroxyhexadecanoyl-CoA + NAD+  (cytosol)
   Genes: WP_034743640.1 or WP_034747983.1 or WP_034750983.1

38. 3-hydroxyacyl-CoA dehydrogenase (3-oxohexadecanoyl-CoA) (HACD7i), EC 1.1.1.35
   (S)-3-Hydroxyhexadecanoyl-CoA + NAD+ → 3-Oxohexadecanoyl-CoA + H+ + NADH  (cytosol)
   Genes: WP_034743640.1 or WP_034751459.1

39. Acetyl-CoA acyltransferase (hexadecanoyl-CoA), (r) (ACACT8r)
   3-Oxooctadecanoyl-CoA + CoA ⇌ Acetyl-CoA + Palmitoyl-CoA (n-C16:0CoA)  (cytosol)
   Genes: WP_034748010.1

40. Acetyl-CoA carboxylase (ACCOAC), EC 6.4.1.2
   Acetyl-CoA + ATP + Bicarbonate → ADP + H+ + Malonyl-CoA + Phosphate  (cytosol)
   Genes: WP_034741866.1 and WP_034741868.1 and WP_034742897.1 and WP_034750370.1 and WP_034750373.1

41. 3-hydroxyacyl-CoA dehydrogenase (3-oxododecanoyl-CoA) (HACD5), EC 1.1.1.35
   3-Oxododecanoyl-CoA + H+ + NADH ⇌ (S)-3-Hydroxydodecanoyl-CoA + NAD+  (cytosol)
   Genes: WP_034743640.1 or WP_034747983.1 or WP_034750983.1

42. 3-hydroxyacyl-CoA dehydrogenase (3-oxododecanoyl-CoA) (HACD5i), EC 1.1.1.35
   (S)-3-Hydroxydodecanoyl-CoA + NAD+ → 3-Oxododecanoyl-CoA + H+ + NADH  (cytosol)
   Genes: WP_034743640.1 or WP_034751459.1

43. 3-hydroxyacyl-CoA dehydrogenase (3-oxooctadecanoyl-CoA), peroxisomal (HACD8), EC 1.1.1.35
   3-Oxooctadecanoyl-CoA + H+ + NADH ⇌ (S)-3-Hydroxyoctadecanoyl-CoA + NAD+  (cytosol)
   Genes: WP_034743640.1 or WP_034747983.1

44. 3-hydroxyacyl-CoA dehydrogenase (3-oxooctadecanoyl-CoA) (HACD8i), EC 1.1.1.35
   (S)-3-Hydroxyoctadecanoyl-CoA + NAD+ → 3-Oxooctadecanoyl-CoA + H+ + NADH  (cytosol)
   Genes: WP_034743640.1 or WP_034751459.1

Genes: WP_034743725.1, WP_034748010.1, WP_034750981.1, WP_034741866.1, WP_034741868.1, WP_034742897.1, WP_034750370.1, WP_034750373.1, WP_034747981.1, WP_034749620.1, WP_034747991.1, WP_034751459.1, WP_034743640.1, WP_034744887.1, WP_034745397.1, WP_034747983.1, WP_034750983.1